One subsystem of EMBL GEMs Sphingomonas koreensis ABOJV, a genome-scale metabolic model of Sphingomonas koreensis ABOJV: 7 reactions and 11 genes.
The model file names no subsystems; reactions are grouped by the subsystem or pathway that their identifiers have in BiGG, VMH, KEGG or MetaCyc, so a group may be only a fragment of its pathway.

1. Alanine racemase, EC 5.1.1.1
   L-Alanine <=> D-Alanine  (cytosol)
   Genes: alr

2. D-Amino acid dehydrogenase, EC 1.4.99.1
   D-Alanine + FAD + H2O => FADH2 + Ammonium + Pyruvate  (cytosol)
   Genes: WP_083629787.1

3. L-alanine transaminase, EC 2.6.1.2
   2-Oxoglutarate + L-Alanine <=> L-Glutamate + Pyruvate  (cytosol)
   Genes: pdxR or BRX40_RS08725

4. Aspartate transaminase, EC 2.6.1.1
   2-Oxoglutarate + L-Aspartate <=> L-Glutamate + Oxaloacetate  (cytosol)
   Genes: pdxR or BRX40_RS03810 or BRX40_RS06680

5. L-asparaginase, EC 3.5.1.38
   L-Asparagine + H2O => L-Aspartate + Ammonium  (cytosol)
   Genes: BRX40_RS02310 or BRX40_RS09015

6. Asparagine synthase (glutamine-hydrolysing), EC 6.3.5.4
   L-Aspartate + ATP + L-Glutamine + H2O => AMP + L-Asparagine + L-Glutamate + H+ + Diphosphate  (cytosol)
   Genes: BRX40_RS21230 or BRX40_RS15360

7. L-aspartate oxidase, EC 1.4.3.2
   L-Aspartate + H2O + O2 => Hydrogen peroxide + Ammonium + Oxaloacetate  (cytosol)
   Genes: nadB

Genes: alr, pdxR, BRX40_RS08725, BRX40_RS02310, BRX40_RS09015, BRX40_RS21230, BRX40_RS15360, nadB, BRX40_RS03810, BRX40_RS06680, WP_083629787.1

Subsystem: Alanine and Aspartate Metabolism